Organism: Pseudonocardia sediminis. Proteins placed by automatic annotation (unreviewed entries).

Sub-pathway: phenylpyruvate from prephenate
Step 1 of 1: prephenate dehydratase (EC 4.2.1.51). Genes: pheA (EV383_0137, A0A4Q7UNQ2)
  prephenate + H(+) = 3-phenylpyruvate + CO2 + H2O [RHEA:21648]

Pathway: L-phenylalanine biosynthesis (amino-acid biosynthesis) in Pseudonocardia sediminis.
